Hopanoid biosynthesis in Amycolatopsis antarctica

Class: Secondary metabolite biosynthesis. Proteins placed by automatic annotation (unreviewed entries).

Other members. Genes: CFN78_14655 (A0A263D1Y7)
